Organism: Microbacterium proteolyticum. Proteins placed by automatic annotation (unreviewed entries).

Member: UDP-glucose--hexose-1-phosphate uridylyltransferase (EC 2.7.7.12). Genes: FHS07_001665 (A0A7W5CHW8)
  alpha-D-galactose 1-phosphate + UDP-alpha-D-glucose = alpha-D-glucose 1-phosphate + UDP-alpha-D-galactose [RHEA:13989]
Member: UDP-glucose 4-epimerase (EC 5.1.3.2). Genes: FHS07_002757 (A0A7W5GFW4)
  UDP-alpha-D-glucose = UDP-alpha-D-galactose [RHEA:22168]

Pathway: galactose metabolism (carbohydrate metabolism) in Microbacterium proteolyticum.
